# A0A317YB57
Organism: Zea mays

Ligands in cell-cell communication lists:
1. A0A1D6GLS4: listed by PlantPhoneDB; from orthologs
2. A0A3L6EUV6: listed by PlantPhoneDB; from orthologs
3. A0A3L6FNT4: listed by PlantPhoneDB; from orthologs
4. B4G1Q6: listed by PlantPhoneDB; from orthologs
5. B6SJS2: listed by PlantPhoneDB; from orthologs
6. B6TS23: listed by PlantPhoneDB; from orthologs
7. LOC100501905: listed by PlantPhoneDB; from orthologs